MapMan bin: External stimuli response > light > UV-B light > transcriptional regulator (HY5)
Species: Capsicum annuum
Database: MapMan bin assignment (PLAZA 5.0)
Identifier: 26.1.3.2
Parent bin: External stimuli response > light > UV-B light

Genes assigned to this bin (1):
- CAN.G317.1
